Organism: Mus musculus
Source: Rat Genome Database disease ontology annotations
Evidence codes: ISO sequence orthology

Genes annotated directly (1):
- Ung (uracil DNA glycosylase): ISO from OMIM; ISO from ClinVar PMID:12958596

Disease: immunodeficiency with hyper IgM type 5
A hyper IgM syndrome that is characterized by normal or increased serum IgM concentrations associated with low or absent serum IgG, IgA, and IgE concentrations, indicating a defect in the class-switch recombination (CSR) process that has material basis in homozygous or compound heterozygous mutation in the UNG gene on chromosome 12q23-q24.1.
Identifier: DOID:0060759
Synonyms: HIGM5; HIGM5 syndrome; hyper IgM immunodeficiency syndrome type 5; hyper-IgM syndrome 5; hyper-IgM syndrome due to UNG deficiency; hyper-IgM syndrome due to uracil N-glycosylase
Parent terms: is a autosomal recessive disease; is a hyper IgM syndrome; is a Hypergammaglobulinemia
